# Protein translocation > chloroplast > inner envelope TIC translocation system > redox regulon complex > component Tic32

Organism: Acer truncatum
Source: MapMan bin assignment (PLAZA 5.0)

Genes assigned to this bin (1):
- Atru.chr1.408_Atru.chr1.410_Atru.chr1.413_Atru.chr

Identifier: 23.1.3.5.1
Parent bin: Protein translocation > chloroplast > inner envelope TIC translocation system > redox regulon complex
